Ubiquinone biosynthesis in Acidiferrobacter SPIII 3

Genome GCF_003184265.1 (Gammaproteobacteria); 6 of 9 orthologous groups present.

- UbiA, 4-hydroxybenzoate polyprenyltransferase (COG0382; EC 2.5.1.39): C4901_RS16085 (WP_240611789.1, 300 aa)
  an all-trans-polyprenyl diphosphate + 4-hydroxybenzoate = a 4-hydroxy-3-(all-trans-polyprenyl)benzoate + diphosphate
- UbiD, 3-polyprenyl-4-hydroxybenzoate decarboxylase catalytic subunit (COG0043; EC 4.1.1.98): C4901_RS01325 (WP_110135793.1, 487 aa)
  a 4-hydroxy-3-(all-trans-polyprenyl)benzoate + H(+) = a 2-(all-trans-polyprenyl)phenol + CO2
- UbiH, 2-polyprenyl-6-methoxyphenol hydroxylase (COG0654; EC 1.14.13.240): C4901_RS01635 (WP_110135843.1, 399 aa), C4901_RS01640 (WP_168185477.1, 403 aa)
  a 2-(all-trans-polyprenyl)phenol + NADPH + O2 + H(+) = a 3-(all-trans-polyprenyl)benzene-1,2-diol + NADP(+) + H2O
- AarF, Probable protein kinase of UbiI (COG0661): C4901_RS00890 (WP_110135714.1, 553 aa)
- UbiG, 2-polyprenyl-6-hydroxyphenol methylase (COG2227; EC 2.1.1.222): C4901_RS04750 (WP_110136358.1, 236 aa), C4901_RS04805 (WP_110136368.1, 222 aa), C4901_RS06590 (WP_168185590.1, 1248 aa), C4901_RS18470 (WP_110138547.1, 713 aa)
  a 3-(all-trans-polyprenyl)benzene-1,2-diol + S-adenosyl-L-methionine = a 2-methoxy-6-(all-trans-polyprenyl)phenol + S-adenosyl-L-homocysteine + H(+)
- COQ7, Demethoxyubiquinone hydroxylase (COG2941; EC 1.14.99.60): C4901_RS14425 (WP_110137916.1, 211 aa)
  a 5-methoxy-2-methyl-3-(all-trans-polyprenyl)benzene-1,4-diol + AH2 + O2 = a 3-demethylubiquinol + A + H2O
Not found in this genome: UbiC (COG3161), UbiX (COG0163), COQ4 (COG5031)
